Pathway: Butanoate metabolism - Streptococcus mutans NN2025 (serotype c)
KEGG pathway smc00650
Organism: Streptococcus mutans NN2025 (serotype c) (Prokaryotes > Bacteria > Bacilli > Streptococcus)
The steps and any description are KEGG's general ones. This genome's genes are matched to them by orthology.
Class: Metabolism > Carbohydrate metabolism

Reactions:
- Acetoacetyl-CoA + Acetyl-CoA => (S)-3-Hydroxy-3-methylglutaryl-CoA. (S)-3-Hydroxy-3-methylglutaryl-CoA + CoA <=> Acetyl-CoA + H2O + Acetoacetyl-CoA (R01978, EC 2.3.3.10). Catalysed by hydroxymethylglutaryl-CoA synthase: SmuNN2025_1084.
- Succinate semialdehyde => Succinate. Succinate semialdehyde + NAD+ + H2O <=> Succinate + NADH + H+ (R00713, EC 1.2.1.16). Catalysed by succinate-semialdehyde dehydrogenase / glutarate-semialdehyde dehydrogenase: SmuNN2025_1863.
- Succinate semialdehyde => Succinate. Succinate semialdehyde + NADP+ + H2O <=> Succinate + NADPH + H+ (R00714, EC 1.2.1.16, 1.2.1.79). Catalysed by succinate-semialdehyde dehydrogenase / glutarate-semialdehyde dehydrogenase: SmuNN2025_1863.
- Pyruvate => Acetyl-CoA. Acetyl-CoA + Formate <=> CoA + Pyruvate (R00212, EC 2.3.1.54). Catalysed by formate C-acetyltransferase: pf1 (SmuNN2025_1558).
- Pyruvate => (S)-2-Acetolactate. (S)-2-Acetolactate + CO2 <=> 2 Pyruvate (R00226, EC 2.2.1.6). Catalysed by acetolactate synthase I/II/III large subunit: aldS (SmuNN2025_0653), ilvB (SmuNN2025_1725); acetolactate synthase I/III small subunit: ilvH (SmuNN2025_1724).
- (S)-2-Acetolactate => (R)-Acetoin. (S)-2-Acetolactate <=> (R)-Acetoin + CO2 (R02948, EC 4.1.1.5). Catalysed by acetolactate decarboxylase: aldB (SmuNN2025_0654).
- (R)-Acetoin <=> (R,R)-Butane-2,3-diol. (R,R)-Butane-2,3-diol + NAD+ <=> (R)-Acetoin + NADH + H+ (R02946, EC 1.1.1.4). Catalysed by meso-butanediol dehydrogenase / (S,S)-butanediol dehydrogenase / diacetyl reductase: budC (SmuNN2025_0740).
- Diacetyl => (R)-Acetoin. (R)-Acetoin + NAD+ <=> Diacetyl + NADH + H+ (R02855, EC 1.1.1.303). Catalysed by meso-butanediol dehydrogenase / (S,S)-butanediol dehydrogenase / diacetyl reductase: budC.
- Diacetyl => (S)-Acetoin. Diacetyl + NADH + H+ <=> (S)-Acetoin + NAD+ (R09078, EC 1.1.1.304). Catalysed by meso-butanediol dehydrogenase / (S,S)-butanediol dehydrogenase / diacetyl reductase: budC.
- (S)-Acetoin <=> (S,S)-Butane-2,3-diol. (S,S)-Butane-2,3-diol + NAD+ <=> (S)-Acetoin + NADH + H+ (R03707, EC 1.1.1.76). Catalysed by meso-butanediol dehydrogenase / (S,S)-butanediol dehydrogenase / diacetyl reductase: budC.
- Butanal => Butanoyl-CoA. Butanal + CoA + NAD+ <=> Butanoyl-CoA + NADH + H+ (R01172, EC 1.2.1.10). Catalysed by acetaldehyde dehydrogenase / alcohol dehydrogenase: adhE (SmuNN2025_0126).
- Glutaconyl-1-CoA => Crotonoyl-CoA. Glutaconyl-1-CoA <=> Crotonoyl-CoA + CO2 (R03028, EC 1.3.8.6, 7.2.4.5). Catalysed by carboxybiotin decarboxylase: oadB (SmuNN2025_1006); glutaconyl-CoA/methylmalonyl-CoA decarboxylase subunit gamma: bcc (SmuNN2025_1007).
- meso-2,3-Butanediol <=> (R)-Acetoin. meso-2,3-Butanediol + NAD+ <=> (R)-Acetoin + NADH + H+ (R10505, EC 1.1.1.-). Catalysed by meso-butanediol dehydrogenase / (S,S)-butanediol dehydrogenase / diacetyl reductase: budC.

Compounds on the reference map, across all species:
Pyruvate; Acetyl-CoA; L-Glutamate; 2-Oxoglutarate; Succinate; Succinyl-CoA; Fumarate; Methanol; Butanoyl-CoA; Acetoacetate; Acetone; Succinate semialdehyde; Butanoic acid; Acetoacetyl-CoA; 4-Aminobutanoate; (S)-3-Hydroxy-3-methylglutaryl-CoA; (R)-Malate; Diacetyl; (R)-Acetoin; Crotonoyl-CoA; 4-Hydroxybutanoic acid; (R)-3-Hydroxybutanoate; (S)-3-Hydroxybutanoyl-CoA; Maleic acid; Butanal; (S)-Acetoin; Propan-2-ol; Vinylacetyl-CoA; Glutaconyl-1-CoA; Butanoylphosphate; 2-Hydroxyglutarate; (R,R)-Butane-2,3-diol; (S,S)-Butane-2,3-diol; 2-Hydroxyglutaryl-CoA; (R)-3-Hydroxybutanoyl-CoA; (R)-3-((R)-3-Hydroxybutanoyloxy)butanoate; (S)-2-Acetolactate; 1-Butanol; Poly-beta-hydroxybutyrate; 3-Butynoate; 3-Butyn-1-al; 3-Butyn-1-ol; 4-Hydroxybutyryl-CoA; Methyl acetate; meso-2,3-Butanediol; Propane; Butane

Related pathways:
- Glycolysis / Gluconeogenesis; Citrate cycle (TCA cycle); Alanine, aspartate and glutamate metabolism; Arginine and proline metabolism; Pyruvate metabolism; Vitamin B6 metabolism
